Organism: Beta vulgaris subsp. vulgaris
Source: MapMan bin assignment (MapMan store resource 534)

Genes assigned to this bin (1):
- bv6_146240_jyuz

MapMan bin: Protein translocation > nucleus > nucleocytoplasmic transport > nuclear transport receptor activities > transport karyopherin (TNPO3)
Identifier: 23.5.2.1.14
Parent bin: Protein translocation > nucleus > nucleocytoplasmic transport > nuclear transport receptor activities
